7-cyano-7-deazaguanine biosynthesis in Oceanobacillus bengalensis

Class: Purine metabolism. Proteins placed by automatic annotation (unreviewed entries).

Member: 7-cyano-7-deazaguanine synthase (EC 6.3.4.20). Genes: queC (D8M05_17890, A0A494YS93)
  7-carboxy-7-carbaguanine + NH4(+) + 2 ATP = 7-cyano-7-carbaguanine + 2 AMP + 2 diphosphate + 2 H(+) [RHEA:27982]
